A KEGG organism pathway
Organism: Peribacillus simplex (Prokaryotes > Bacteria > Bacilli > Peribacillus)
The steps and any description are KEGG's general ones. This genome's genes are matched to them by orthology.

Genes
* UP17_17395: preprotein translocase subunit SecD [K12257]
* UP17_00615: preprotein translocase subunit SecE [K03073]
* UP17_23440: preprotein translocase subunit SecG [K03075]
* UP17_00790: preprotein translocase subunit SecY [K03076]
* UP17_17420: preprotein translocase subunit YajC [K03210]
* UP17_06555: OxaA-like protein precursor [K03217]
* UP17_25040: OxaA-like protein precursor [K03217]
* UP17_23705: preprotein translocase subunit SecA [K03070; EC 7.4.2.8]
* secA (UP17_23910): preprotein translocase subunit SecA [K03070; EC 7.4.2.8]
* UP17_07625: cell division protein FtsY [K03110]
* UP17_07635: signal recognition particle [K03106; EC 3.6.5.4]
* UP17_14355: hypothetical protein [K03116]
* UP17_09710: hypothetical protein [K03116]
* UP17_11560: hypothetical protein [K03116]
* UP17_10955: hypothetical protein [K03116]
* UP17_14350: preprotein translocase subunit TatC [K03118]
* UP17_09715: preprotein translocase subunit TatC [K03118]
* UP17_25655: conjugal transfer protein [K03205; EC 7.4.2.8]

The pathway described above: Bacterial secretion system - Peribacillus simplex
KEGG pathway bsj03070
Class: Environmental Information Processing > Membrane transport

Gram-negative bacteria secrete a wide range of proteins whose functions include biogenesis of organelles, such as pilli and flagella, nutrient acquisition, virulence, and efflux of drugs and other toxins. Six distinct secretion systems have been shown to mediate protein export through the inner and outer membranes of Gram-negative bacteria. These pathways are highly conserved throughout the Gram-negative bacterial species. In Gram-positive bacteria, secreted proteins are commonly translocated across the single membrane by the Sec pathway or the two-arginine (Tat) pathway.
